5-deoxystrigol biosynthesis

Organism: Camptotheca acuminata
Source: CacuminataCyc enzyme list, placed on PMN pathways by enzyme name (computationally predicted pathway/genome database)

Identifier: PWY-7101
Pathway class: Plant Hormone Biosynthesis
Linked pathways: β-carotene -> β-carotene biosynthesis
Evidence in the reference record: computational

Summary (from the reference record of this pathway):
General Background Strigolactones are plant hormones that stimulate the branching and growth of symbiotic arbuscular mycorrhizal fungi, but inhibit plant shoot branching. They promote the probability of establishment of a symbiotic association between the plant and the fungi. The first strigolactone ((+)-strigol) was described from Gossypium hirsutum (cotton) infected by the root parasitic weeds Striga (witchweed) (hence the name). It has been shown that the seeds of the parasites germinated only if they were exposed to stimulant molecules present in the root exudate of the host. Although the nature of strigol was not understood at the time, it was observed that it was active at hormonal levels [PMID 17780042]. Discovery of additional strigolactones from other plants followed, such as sorgolactone from Sorghum bicolor, alectrol from Vigna unguiculata and (+)-orobanchol from Trifolium pratense (red clover). The real purpose of strigolactones, which was understood 40 years after the discovery of strigol, is to promote the formation of symbiotic associations known as arbuscular mycorrhiza, which consist of close interaction between the plants roots and Glomeromycota fungi [PMID 15944706, 16574693]. Arbuscular mycorrhiza, which are found in more than 80% of higher plant species, are one of the most ancient symbioses of land plants. The fungi acquire and deliver nutrients to the plants, which in return provide the fungi with carbohydrates produced by photosynthesis [PMID 15944687]. The lactones induce extensive hyphal branching in germinating spores of the fungi, which increases the chance of contact with the root and subsequently infecting it. The branching phenomenon has been known for more than 30 years before the identity of the chemical signal that promotes it has been traced to strigolactone. Since strigolactones are very labile and active at concentrations as low as picomolar, they are active only in close proximity to potential host roots, ensuring successful interaction between the fungi and the roots. About This Pathway Although the involvement of several dioxygenases in the pathway has been found earlier, full understanding of the earlier steps of the pathway leading to strigolactones biosynthesis was obtained only in 2012 [PMID 22422982]. The first committed step is catalyzed by a β-carotene isomerase, which converts the all-trans version of β-carotene to 9-cis-β-carotene. A dioxygenase, encoded by the CCD7 gene, cleaves this molecule between the 10' and 9' positions, producing 9-cis-10'-apo-β-carotenal (and releasing β-ionone). The key enzyme of the pathway, encoded by the CCD8 gene, catalyzes a complex reaction that involves the incorporation of two oxygen molecules and complete rearrangement, resulting in carlactone, a precursor of strigolactones that already contains some of the important structural features [PMID 22422982]. While the later steps of the pathway are not known yet, it has been proposed that only two additional steps may be necessary to obtain the synthesis of (+)-5-deoxystrigol [PMID 22422982].

Steps:
1. β-carotene <=> 9-cis-β-carotene (EC 5.2.1.14; RXN-13641)
   enzyme: beta-carotene isomerase, encoded by CACGENE08547, CACGENE03285, CACGENE24064
2. 9-cis-β-carotene + dioxygen => 9-cis-10'-apo-β-carotenal + β-ionone (EC 1.13.11.68; RXN-13642)
   enzyme: 9-cis-beta-carotene 9',10'-cleavage dioxygenase, encoded by CACGENE06708
3. 9-cis-10'-apo-β-carotenal + 2 dioxygen => carlactone + (2E,4E,6E)-7-hydroxy-4-methylhepta-2,4,6-trienal (EC 1.13.11.69; RXN-13643)
   no enzyme is linked to this step in the database
4. carlactone + dioxygen + an oxidized electron carrier => carlactone carboxylate + a reduced two electron carrier + H+ (RXN-13644)
   no enzyme is linked to this step in the database
5. carlactone carboxylate + an oxidized electron carrier + H+ => (+)-5-deoxystrigol + a reduced two electron carrier (RXN-13645)
   no enzyme is linked to this step in the database

Genes (4): CACGENE08547, CACGENE03285, CACGENE24064, CACGENE06708
